A KEGG organism pathway
Organism: Agromyces soli (Prokaryotes > Bacteria > Actinomycetota > Agromyces)
Derived from the reference map by orthology, which does not show that the pathway is active here.

Reactions
  O-1-Alk-1-enyl-2-acyl-sn-glycero-3-phosphoethanolamine => 1-Alkenyl-2-acylglycerol. O-1-Alk-1-enyl-2-acyl-sn-glycero-3-phosphoethanolamine + H2O <=> 1-Alkenyl-2-acylglycerol + Ethanolamine phosphate (R07381, EC 3.1.4.3). Catalysed by phospholipase C: MTP13_03955.
  Acylglycerone phosphate => O-Alkylglycerone phosphate. Acylglycerone phosphate + Long-chain alcohol <=> O-Alkylglycerone phosphate + Long-chain acid anion (R04311, EC 2.5.1.26). Catalysed by alkyldihydroxyacetonephosphate synthase: MTP13_16260.

Name of this pathway: Ether lipid metabolism - Agromyces soli
KEGG pathway asoi00565
Class: Metabolism > Lipid metabolism
